AGORA2 Streptococcus anginosus F0211: Aminosugar metabolism
Organism: Streptococcus anginosus F0211
16 reactions and 21 genes.

- UDP-glucosamine ⇌ UDP-galactosamine in the cytosol. UDPglucosamine 4-epimerase, encoded by HMPREF0813_RS01020 or HMPREF0813_RS01880 or WP_003027713.1.
- N-Acetyl-D-glucosamine 1-phosphate + H+ + UTP → Diphosphate + UDP-N-acetyl-alpha-D-glucosamine(2-) in the cytosol. UDP-N-Acetylglucosamine Diphosphorylase (EC 2.7.7.23), encoded by 706437.3.595_5_4.peg.
- UDP-N-acetyl-alpha-D-glucosamine(2-) ⇌ UDP-N-acetyl-D-mannosamine in the cytosol. UDP-N-acetylglucosamine 2-epimerase (EC 5.1.3.14), no gene assigned.
- UDP-N-acetyl-D-mannosamine + Undecaprenyl diphospho N-acetyl-glucosamine ⇌ N-Acetyl-beta-D-mannosaminyl-1,4-N-acetyl-D- glucosaminyldiphosphoundecaprenol + H+ + UDP in the cytosol. beta-1,4-N-acetylmannosaminyltransferase (EC 2.4.1.187), no gene assigned.
- UDP-N-acetyl-alpha-D-glucosamine(2-) ⇌ UDP-N-acetyl-D-galactosamine(2-) in the cytosol. UDP-N-Acetylglucosamine 4-Epimerase (EC 5.1.3.7), encoded by HMPREF0813_RS01020 or HMPREF0813_RS01880 or WP_003027713.1.
- Phosphoenolpyruvate + UDP-N-acetyl-alpha-D-glucosamine(2-) ⇌ phosphate + UDP-N-acetyl-3-O-(1-carboxyvinyl)-D-glucosamine in the cytosol. UDP-N-acetylglucosamine 1-carboxyvinyltransferase (EC 2.5.1.7), encoded by HMPREF0813_RS02520 or HMPREF0813_RS08315 or WP_003029843.1 or WP_003028071.1.
- N-acetyl-D-mannosamine 6-phosphate(2-) + H2O + Phosphoenolpyruvate → N-Acetylneuraminate 9-phosphate + phosphate in the cytosol. N-Acetylneuraminate 9-Phosphate Pyruvate-Lyase (Pyruvate-Phosphorylating) (EC 2.5.1.57), encoded by WP_022525427.1.
- N-acetyl-D-mannosamine + H2O + Phosphoenolpyruvate → N-acetylneuraminate + phosphate in the cytosol. N-acetylneuraminate synthase (EC 2.5.1.56, 4.1.3.19), encoded by WP_022525427.1.
- N-acetylneuraminate → N-acetyl-D-mannosamine + Pyruvate in the cytosol. N-Acetylneuraminate lyase (EC 4.1.3.3), encoded by (WP_003028564.1 or HMPREF0813_RS04465) or (HMPREF0813_RS04465 or WP_003028564.1).
- N-acetyl-D-mannosamine + ATP → N-acetyl-D-mannosamine 6-phosphate(2-) + ADP + H+ in the cytosol. N-Acetyl-D-Mannosamine Kinase (EC 2.7.1.60), encoded by HMPREF0813_RS04470.
- N-acetyl-D-mannosamine 6-phosphate(2-) ⇌ N-acetyl-D-glucosamine 6-phosphate(2-) in the cytosol. N-acetylmannosamine 6-phosphate epimerase (EC 5.1.3.9), encoded by WP_003028556.1 or HMPREF0813_RS04435.
- N-acetyl-D-glucosamine 6-phosphate(2-) + H2O → Acetate + D-Glucosamine 6-phosphate in the cytosol. N-Acetylglucosamine-6-Phosphate Deacetylase (EC 3.5.1.25), encoded by WP_004224277.1 or HMPREF0813_RS04175.
- D-Glucosamine 6-phosphate + H2O → D-Fructose 6-phosphate + Ammonium in the cytosol. Glucosamine-6-Phosphate Deaminase (EC 3.5.99.6), encoded by WP_003028166.1 or HMPREF0813_RS02730.
- D-Fructose 6-phosphate + L-glutamine → D-Glucosamine 6-phosphate + L-glutamate in the cytosol. Glutamine-Fructose-6-Phosphate Transaminase (EC 2.6.1.16), encoded by 706437.3.796.peg.
- N-acetylneuraminate + CTP → CMP-N-acetyl-beta-neuraminate(2-) + Diphosphate in the cytosol. CMP Sialic Acid Synthase (EC 2.7.7.43), encoded by HMPREF0813_RS04805.
- Acetyl-CoA + N-acetylneuraminate ⇌ N-Acetyl-4-O-acetylneuraminate + CoA in the cytosol. Acetyl-CoA:N-acetylneuraminate 4-O-acetyltransferase, encoded by WP_003029802.1.

Genes: WP_022525427.1, WP_003028564.1, HMPREF0813_RS04465, WP_004224277.1, HMPREF0813_RS04175, WP_003028556.1, HMPREF0813_RS04435, HMPREF0813_RS04470, HMPREF0813_RS04805, HMPREF0813_RS01020, HMPREF0813_RS01880, WP_003027713.1, WP_003028166.1, HMPREF0813_RS02730, 706437.3.796.peg, WP_003029802.1, HMPREF0813_RS02520, HMPREF0813_RS08315, WP_003029843.1, WP_003028071.1, 706437.3.595_5_4.peg